Thymidylate biosynthesis in Castellaniella defragrans 65Phen

Genome GCF_000612685.1 (Betaproteobacteria); 5 of 7 orthologous groups present.

- NrdD, Anaerobic ribonucleoside-triphosphate reductase (COG1328; EC 1.1.98.6): BN940_RS07630 (WP_052355689.1, 598 aa)
  a ribonucleoside 5'-triphosphate + formate + H(+) = a 2'-deoxyribonucleoside 5'-triphosphate + CO2 + H2O
- Dcd, dCTP deaminase (COG0717; EC 3.5.4.13): BN940_RS14705 (WP_043684197.1, 187 aa)
  dCTP + H2O + H(+) = dUTP + NH4(+)
- Dut, dUTP pyrophosphatase (dUTPase) (COG0756; EC 3.6.1.23): BN940_RS11000 (WP_043682979.1, 155 aa)
  dUTP + H2O = dUMP + diphosphate + H(+)
- ThyA, Thymidylate synthase (COG0207; EC 2.1.1.45): BN940_RS15965 (WP_043684607.1, 323 aa)
  dUMP + (6R)-5,10-methylene-5,6,7,8-tetrahydrofolate = 7,8-dihydrofolate + dTMP
- Tmk, Thymidylate kinase (COG0125; EC 2.7.4.9): BN940_RS09660 (WP_084330620.1, 231 aa)
  dTMP + ATP = dTDP + ADP
Not found in this genome: Dut2 (COG4508), ThyX (COG1351)
